Pathway: Sulfur relay system - Candidatus Arsenophonus lipoptenae
KEGG pathway asy04122
Organism: Candidatus Arsenophonus lipoptenae (Prokaryotes > Bacteria > Enterobacteria > Arsenophonus)
Derived from the reference map by orthology, which does not show that the pathway is active here.
Only part of this genome's gene assignments is listed here.
Class: Genetic Information Processing > Folding, sorting and degradation

[Interactions and regulation (reference wiring, genes placed by orthology)]
* iscS activates tusA.
* tusA activates tusD.
* tusD activates dsrF and tusE.
* tusE activates mnmA by binding.
* tusB activates dsrF.

[Genes]
* mnmA (AUT07_00535): tRNA-specific 2-thiouridylase MnmA [K00566; EC 2.8.1.13]
* tusA (AUT07_00416): tRNA 2-thiouridine synthesizing protein A [K04085; EC 2.8.1.-]
* iscS (AUT07_00117): Cysteine desulfurase [K04487; EC 2.8.1.7]
* tusD (AUT07_00294): tRNA 2-thiouridine synthesizing protein D [K07235; EC 2.8.1.-]
* dsrF (AUT07_00293): tRNA 2-thiouridine synthesizing protein C [K07236]
* tusB (AUT07_00292): tRNA 2-thiouridine synthesizing protein B [K07237]
* tusE (AUT07_00498): tRNA 2-thiouridine synthesizing protein E [K11179; EC 2.8.1.-]
